EMBL GEMs Micromonospora avicenniae DSM 45758: Transport, extracellular
Organism: Micromonospora avicenniae DSM 45758
34 reactions and 31 genes.
The model file names no subsystems; reactions are grouped by the subsystem or pathway that their identifiers have in BiGG, VMH, KEGG or MetaCyc, so a group may be only a fragment of its pathway.

- Acetoacetate [extracellular space] + H+ [extracellular space] ⇌ Acetoacetate [cytosol] + H+ [cytosol]. Acetoacetate transport via proton symport, no gene assigned.
- Acetaldehyde [extracellular space] ⇌ Acetaldehyde [cytosol]. Acetaldehyde reversible transport, spontaneous (no gene).
- D Arabinose [extracellular space] ⇌ D Arabinose [cytosol]. D arabinose reversible transport, no gene assigned.
- L-Arginine [extracellular space] + H+ [extracellular space] → L-Arginine [cytosol] + H+ [cytosol]. L arganine reversible transport via proton symport, encoded by WP_076466763.1.
- L-Arginine [extracellular space] ⇌ L-Arginine [cytosol]. ARGtiDF, encoded by WP_076466763.1.
- Benzoate [extracellular space] ⇌ Benzoate [cytosol]. Benzoate transport (diffusion), spontaneous (no gene).
- ATP [cytosol] + 2 Calcium [cytosol] + H2O [cytosol] → ADP [cytosol] + Phosphate [cytosol] + 2 Calcium [extracellular space] + H+ [extracellular space]. CAATPS, encoded by WP_076468529.1.
- Choline [extracellular space] + H+ [extracellular space] ⇌ Choline [cytosol] + H+ [cytosol]. Choline transport via proton symport, no gene assigned.
- CO2 [extracellular space] ⇌ CO2 [cytosol]. CO2 transporter via diffusion, spontaneous (no gene).
- ATP [cytosol] + H2O [cytosol] + Deoxyribose [extracellular space] → ADP [cytosol] + H+ [cytosol] + Phosphate [cytosol] + Deoxyribose [cytosol]. Deoxyribose transport via ABC system, encoded by WP_076469533.1 and WP_076469822.1 and WP_076469828.1 and WP_076470039.1.
- Ethanolamine [extracellular space] ⇌ Ethanolamine [cytosol]. Ethanolamine transport via diffusion  extracellular, no gene assigned.
- D-Glucose [extracellular space] + H+ [extracellular space] → D-Glucose [cytosol] + H+ [cytosol]. D-glucose transport in via proton symport, encoded by WP_084752578.1.
- Glycerol [cytosol] ⇌ Glycerol [extracellular space]. Glycerol transport via channel, encoded by WP_076470912.1.
- Guanine [extracellular space] + H+ [extracellular space] → Guanine [cytosol] + H+ [cytosol]. Guanine reversible transport via proton symport, encoded by WP_076470751.1.
- H2O [extracellular space] ⇌ H2O [cytosol]. H2O transport via diffusion, encoded by WP_076470324.1 (can also be spontaneous).
- Hydrogen sulfide [extracellular space] ⇌ Hydrogen sulfide [cytosol]. H2St, spontaneous (no gene).
- H+ [extracellular space] + Hypoxanthine [extracellular space] → H+ [cytosol] + Hypoxanthine [cytosol]. Hypoxanthine reversible transport via proton symport, encoded by WP_076470751.1.
- H+ [extracellular space] + Potassium [extracellular space] → H+ [cytosol] + Potassium [cytosol]. Potassium reversible transport  via proton symport, encoded by WP_076466743.1 or WP_076466993.1 or WP_076470325.1 or (WP_076466742.1 and WP_076466743.1).
- L-Lysine [extracellular space] ⇌ L-Lysine [cytosol]. LYStiDF, encoded by WP_076466763.1.
- ATP [cytosol] + H2O [cytosol] + Maltotetraose [extracellular space] → ADP [cytosol] + H+ [cytosol] + Maltotetraose [cytosol] + Phosphate [cytosol]. Maltotetraose transport via ABC system (EC 3.6.3), encoded by WP_076473172.1 and WP_076473622.1 and WP_084753208.1.
- H+ [extracellular space] + L-Methionine [extracellular space] ⇌ H+ [cytosol] + L-Methionine [cytosol]. L methionine reversible transport via proton symport, no gene assigned.
- Sodium [cytosol] + H+ [extracellular space] → H+ [cytosol] + Sodium [extracellular space]. Sodium proton antiporter  HNA is 11, encoded by WP_076469703.1 or WP_076470187.1 or WP_076471305.1 or WP_076471306.1 or WP_076471307.1 or WP_076471308.1 or WP_076471309.1 or WP_076471478.1 or WP_084752481.1.
- Ammonium [extracellular space] ⇌ Ammonium [cytosol]. Ammonia reversible transport, encoded by WP_076470506.1 (can also be spontaneous).
- Nitric oxide [extracellular space] ⇌ Nitric oxide [cytosol]. NO transport (diffusion), no gene assigned.
- O2 [extracellular space] ⇌ O2 [cytosol]. O2 transport  diffusion, spontaneous (no gene).
- H+ [extracellular space] + (R)-Pantothenate [extracellular space] ⇌ H+ [cytosol] + (R)-Pantothenate [cytosol]. Pantothenate reversible transport via proton symport, encoded by WP_076473888.1.
- H+ [extracellular space] + L-Proline [extracellular space] ⇌ H+ [cytosol] + L-Proline [cytosol]. L proline reversible transport via proton symport, encoded by WP_076468145.1.
- Pyridoxine [extracellular space] ⇌ Pyridoxine [cytosol]. Pyridoxine transport via diffusion, no gene assigned.
- Spermidine [cytosol] + H+ [extracellular space] → H+ [cytosol] + Spermidine [extracellular space]. Spermidine transport out via proton antiport, encoded by WP_084753149.1.
- H+ [extracellular space] + Succinate [extracellular space] ⇌ H+ [cytosol] + Succinate [cytosol]. Succinate transport via proton symport, encoded by WP_076470705.1.
- Urea [extracellular space] ⇌ Urea [cytosol]. Urea transport via facilitate diffusion, no gene assigned.
- Xanthine [extracellular space] ⇌ Xanthine [cytosol]. Xanthine reversible transport, no gene assigned.
- Ornithine [extracellular space] ⇌ Ornithine [cytosol]. Ornithine transport via diffusion, encoded by WP_076466763.1.
- Ornithine [cytosol] + Putrescine [extracellular space] ⇌ Putrescine [cytosol] + Ornithine [extracellular space]. Putrescine/ornithine antiporter, no gene assigned.